Taurine and hypotaurine metabolism - Chelonia mydas (green sea turtle)
KEGG pathway cmy00430
Organism: Chelonia mydas (green sea turtle) (Eukaryotes > Animals > Reptiles > Testudines)
Genes are placed on KEGG's reference pathway by orthology. The organism may not use every step.
Class: Metabolism > Metabolism of other amino acids

Reactions
  L-Cysteine => 3-Sulfino-L-alanine. L-Cysteine + Oxygen <=> 3-Sulfino-L-alanine (R00893, EC 1.13.11.20). Catalysed by cysteine dioxygenase: CDO1 (102940727).
  L-Cysteate => Taurine. L-Cysteate <=> Taurine + CO2 (R01682, EC 4.1.1.15, 4.1.1.29). Catalysed by glutamate decarboxylase: GAD1 (102932280), GAD2 (102938465), 102934045; sulfinoalanine decarboxylase / aspartate 1-decarboxylase: GADL1 (102932992), CSAD (102929538).
  Taurine => 5-L-Glutamyl-taurine. (5-L-Glutamyl)-peptide + Taurine <=> Peptide + 5-L-Glutamyl-taurine (R01687, EC 2.3.2.2). Catalysed by gamma-glutamyltranspeptidase / glutathione hydrolase: GGT7 (102933867), GGT6 (119566661); gamma-glutamyltranspeptidase / glutathione hydrolase / leukotriene-C4 hydrolase: GGT5 (102943869), GGT1 (102944084).
  Taurine => Taurocholate. Choloyl-CoA + Taurine <=> CoA + Taurocholate (R03720, EC 2.3.1.65). Catalysed by bile acid-CoA:amino acid N-acyltransferase: 102947935, BAAT (102939533).
  3-Sulfino-L-alanine => Hypotaurine. 3-Sulfino-L-alanine <=> Hypotaurine + CO2 (R02466, EC 4.1.1.15, 4.1.1.29). Catalysed by glutamate decarboxylase: GAD1, GAD2, 102934045; sulfinoalanine decarboxylase / aspartate 1-decarboxylase: GADL1, CSAD.
  Hypotaurine => Taurine. Hypotaurine + NADPH + H+ + Oxygen <=> Taurine + NADP+ + H2O (R12959, EC 1.8.1.-). Catalysed by dimethylaniline monooxygenase (N-oxide forming) / hypotaurine monooxygenase: 102929468, 102929691, 102936211, 102938406, 102936435, 102931687.
  Cysteamine => Hypotaurine. Cysteamine + Oxygen <=> Hypotaurine (R02467, EC 1.13.11.19). Catalysed by cysteamine dioxygenase: ADO (119566776).

Compounds on the reference map, across all species
Pyruvate; Acetyl-CoA; L-Glutamate; 2-Oxoglutarate; Acetate; L-Alanine; Acetaldehyde; Sulfite; L-Cysteine; Acetyl phosphate; Taurine; L-Cysteate; Hypotaurine; Sulfoacetaldehyde; 3-Sulfino-L-alanine; Cysteamine; Taurocyamine; N-Phosphotaurocyamine; Taurocholate; 2-Hydroxyethanesulfonate; 5-L-Glutamyl-taurine; Aminoacetaldehyde; Sulfoacetate; Sulfoacetyl-CoA

Related pathways
  Cysteine and methionine metabolism; Glutathione metabolism; Pyruvate metabolism; Sulfur metabolism
